Central Metabolism in Sphingomonas echinoides ATCC 14820
Subsystem of EMBL GEMs Sphingomonas echinoides ATCC 14820, a genome-scale metabolic model of Sphingomonas echinoides ATCC 14820. It holds 4 reactions and 5 genes.
The model file names no subsystems; reactions are grouped by the subsystem or pathway that their identifiers have in BiGG, VMH, KEGG or MetaCyc, so a group may be only a fragment of its pathway.

1. Glycerol-3-phosphate dehydrogenase (FAD), EC 1.1.99.5
   FAD + Glycerol 3-phosphate -> Dihydroxyacetone phosphate + FADH2  (cytosol)
   Genes: WP_010403752.1

2. Inositol 2-dehydrogenase, EC 1.1.1.18
   Myo-Inositol + NAD+ -> H+ + NADH + 2-Inosose  (cytosol)
   Genes: WP_010405152.1

3. 3-oxoacid CoA-transferase (Succinyl-CoA: acetoacetate), EC 2.8.3.5
   Acetoacetate + Succinyl-CoA -> Acetoacetyl-CoA + Succinate  (cytosol)
   Genes: WP_010402652.1 or (WP_010402652.1 and WP_010402656.1)

4. Pyruvate,phosphate dikinase., EC 2.7.9.1
   ATP + Phosphate + Pyruvate -> AMP + H+ + Phosphoenolpyruvate + Diphosphate  (cytosol)
   Genes: WP_010403798.1

Genes: WP_010403752.1, WP_010405152.1, WP_010402652.1, WP_010402656.1, WP_010403798.1